Path2Models BMID000000141402: Nitrotoluene degradation
Organism: Burkholderia sp. (strain 383)
3 reactions and 3 genes.
The model assigns no subsystems; reactions are grouped by the KEGG pathway of their KEGG reaction, so a group may be only a fragment of its pathway. Arrows are two-way because the pipeline did not curate directions.

reaction | equation | compartment | EC | gene rule | PMID
MNXR17785_i: R08042 | H2O + 2-hydroxylamino-4,6-dinitrotoluene + 2 NAD(+) <=> 2 H(+) + 2 NADH(2-) + 2,4,6-trinitrotoluene | intracellular | 1.-.-.- | Bcep18194_B0239 or Bcep18194_B0503 or Bcep18194_B1242 | -
MNXR17762_i: R08017 | 2 H(+) + 2 NADH(2-) + 2,4,6-trinitrotoluene <=> 4-hydroxylamino-2,6-dinitrotoluene + H2O + 2 NAD(+) | intracellular | 1.-.-.- | Bcep18194_B0239 or Bcep18194_B0503 or Bcep18194_B1242 | -
MNXR8970_i: R08014 | 2 H(+) + 2,4,6-trinitrotoluene + 2 NADPH <=> 4-hydroxylamino-2,6-dinitrotoluene + H2O + 2 NADP(+) | intracellular | 1.-.-.-, 1.7.1.- | Bcep18194_B0239 or Bcep18194_B0503 or Bcep18194_B1242 | -

Genes: Bcep18194_B0239, Bcep18194_B0503, Bcep18194_B1242